Virion - Adenovirus - Camelus dromedarius (Arabian camel)
KEGG pathway cdk03267
Organism: Camelus dromedarius (Arabian camel) (Eukaryotes > Animals > Mammals > Artiodactyla)
Projected from a reference pathway through KEGG orthologs, so not all of it need apply to this organism.
Class: Genetic Information Processing > Information processing in viruses

## Genes
- 105100008: membrane cofactor protein-like isoform X2 [K04007]
- 105100009: membrane cofactor protein isoform X1 [K04007]
- CD80 (105090327): T-lymphocyte activation antigen CD80 isoform X1 [K05412]
- CD86 (105090303): T-lymphocyte activation antigen CD86 isoform X1 [K05413]
- CXADR (105086819): coxsackievirus and adenovirus receptor isoform X1 [K06788]
